Organism: Kribbella flavida DSM 17836. Proteins placed by automatic annotation (unreviewed entries).

Sub-pathway: L-cysteine from L-homocysteine and L-serine
Step 1 of 2: cystathionine beta-synthase (EC 4.2.1.22). Genes: Kfla_5676 (D2PP86)
  L-homocysteine + L-serine = L,L-cystathionine + H2O [RHEA:10112]

Pathway: L-cysteine biosynthesis (amino-acid biosynthesis) in Kribbella flavida DSM 17836.
